# Protein biosynthesis > ribosome biogenesis > large ribosomal subunit (LSU) > LSU proteome > component RPL35a

Organism: Chara braunii
Source: MapMan bin assignment (PLAZA 5.0)

Genes assigned to this bin (2):
- CBR_g30263
- CBR_g50044

Identifier: 17.1.2.1.36
Parent bin: Protein biosynthesis > ribosome biogenesis > large ribosomal subunit (LSU) > LSU proteome
